L-methionine biosynthesis via salvage pathway in Nitrosopumilus ureiphilus

Class: Amino-acid biosynthesis. Proteins placed by automatic annotation (unreviewed entries).

Sub-pathway: S-methyl-5-thio-alpha-D-ribose 1-phosphate from S-methyl-5'-thioadenosine (phosphorylase route)
Step 1 of 1: S-methyl-5'-thioadenosine phosphorylase (EC 2.4.2.28). Genes: mtnP (C5F50_10450, A0A7D5REH0)
  S-methyl-5'-thioadenosine + phosphate = 5-(methylsulfanyl)-alpha-D-ribose 1-phosphate + adenine [RHEA:11852]
